Starch biosynthesis

Organism: Olea europaea var. sylvestris
Source: Plant Reactome R-OES-1119477; GO: starch biosynthetic process (GO:0019252)

Inferred computationally, by protein orthology, from the curated rice pathway; names of forms and residue numbers follow that pathway's proteins.

Part of: Carbohydrate metabolism; Root gravitropism; Regulatory network of nutrient accumulation

Steps, following the curated links (steps without a link are placed after those that make their inputs):

(1) Glucose-6-phosphate isomerase
Reaction: Fru(6)P => G6P
Compartment: cytosol
Where:
  Fru(6)P = beta-D-fructofuranose 6-phosphate(2-)
  G6P = alpha-D-glucose 6-phosphate(2-)

(2) Glucose-6-phosphate/phosphate transport
Reaction: G6P [cytosol] => G6P [amyloplast]
Catalyst: Homologues of OsGPT1 [amyloplast], glucose-6-phosphate transmembrane transporter activity
Where:
  Homologues of OsGPT1 = any of OE9A055675, OE9A049795, OE9A103759, OE9A121786, OE9A115428

(3) Phosphoglucomutase
Reaction: G6P => G1P
Compartment: cytosol
Catalyst: phosphoglucomutase, phosphoglucomutase activity (EC 5.4.2.2)
Where:
  G1P = alpha-D-glucose 1-phosphate(2-)
  phosphoglucomutase = any of Homologues of phosphoglucomutase, OE9A078633
  Homologues of phosphoglucomutase = any of OE9A064968, OE9A072315
Follows, from another pathway: UTP--glucose-1-phosphate uridylyltransferase (in Galactose degradation II)
Leads to: step 8, step 4
Leads on, in another pathway, to: UTP--glucose-1-phosphate uridylyltransferase (in Galactose degradation II); alpha-D-glucose 6-phosphate <=> fructose-6-phosphate [cytosol] (in Cytosolic glycolysis); UTP--glucose-1-phosphate uridylyltransferase (in Sucrose biosynthesis)

(4) Glucose-1-phosphate adenylyltransferase (amyloplast)
Reaction: G1P + ATP + H+ => PPi + ADP-alpha-D-glucose
Compartment: amyloplast
Catalyst: AGPase-amyloplast-located, glucose-1-phosphate adenylyltransferase activity (EC 2.7.7.27)
Where:
  ADP-alpha-D-glucose = ADP alpha-D-glucoside
  AGPase-amyloplast-located = complex of 2 Homologues of AGPS1, 2 AGPL
  Homologues of AGPS1 = any of OE9A023478, OE9A005125, OE9A018874
  AGPL = any of Homologues of AGPL1, Homologues of AGPL3
  Homologues of AGPL1 = any of OE9A100363, OE9A116462
  Homologues of AGPL3 = any of OE9A098341, OE9A041328, OE9A088644

(5) Starch synthase (amyloplast)
Reaction: ADP-alpha-D-glucose + (1,4-alpha-glycosyl)n => (1,4-alpha-glycosyl)n + ADP + H+
Compartment: amyloplast
Catalyst: soluble Starch Synthase (SSs), alpha-1,4-glucan glucosyltransferase (ADP-glucose donor) activity (EC 2.4.1.21)
Where:
  (1,4-alpha-glycosyl)n = (1->4)-alpha-D-glucan
  soluble Starch Synthase (SSs) = any of Homologues of soluble Starch Synthase (SSIII-1), Homologues of soluble Starch Synthase (SSII-1), OE9A013812, OE9A068705, Homologues of soluble Starch Synthase (SSIIIA/SSIII-2)
  Homologues of soluble Starch Synthase (SSIII-1) = any of OE9A019737, OE9A025682
  Homologues of soluble Starch Synthase (SSII-1) = any of OE9A064386, OE9A104192, OE9A015237
  Homologues of soluble Starch Synthase (SSIIIA/SSIII-2) = any of soluble Starch Synthase (SSIIIA/SSIII-2) (OE9A019737), soluble Starch Synthase (SSIIIA/SSIII-2) (OE9A025682)
Leads to: step 6

(6) Amylopectin formation is catalyzed by the starch branching enzyme (SBE), starch de-branching (DBE) enzymes/Isoamylase (ISA), and pullulanase.
Reaction: (1,4-alpha-glycosyl)n => amylopectin
Compartment: amyloplast
Catalyst: SBE and DBE enzymes, 1,4-alpha-glucan branching enzyme activity (EC 2.4.1.18)
Where:
  SBE and DBE enzymes = any of Homologues of 1,4-alpha-glucan-branching enzyme (SBE3), OE9A073704, SBE1 (OE9A117010), ISA2 (OE9A093699), ISA3 (OE9A074414), OE9A093816
  Homologues of 1,4-alpha-glucan-branching enzyme (SBE3) = any of OE9A058516, OE9A002097

(7) Amylose biosynthesis by Granule-Bound Starch Synthase (GBSS)
Reaction: ADP-alpha-D-glucose + (1,4-alpha-glycosyl)n => amylose + ADP + H+
Compartment: amyloplast
Catalyst: granule-bound Starch Synthase (GBSS), alpha-1,4-glucan glucosyltransferase (ADP-glucose donor) activity (EC 2.4.1.21)
Where:
  granule-bound Starch Synthase (GBSS) = any of granule-bound starch synthase 1 (GBSSI, or Waxy) (OE9A104392), OE9A104392

(8) ADP-glucose pyrophosphorylase (AGPase)
Reaction: G1P + H+ + ATP => ADP-D-glucose + PPi
Compartment: cytosol
Catalyst: AGPase-cytosolic, glucose-1-phosphate adenylyltransferase activity (EC 2.7.7.27)
Where:
  ADP-D-glucose = ADP alpha-D-glucoside
  AGPase-cytosolic = complex of 2 Homologues of AGPL2, 2 Homologues of AGPS2
  Homologues of AGPL2 = any of OE9A098341, OE9A041328, OE9A088644
  Homologues of AGPS2 = any of OE9A023478, OE9A005125, OE9A018874

(9) Phosphoglucomutase (plastid stroma)
Reaction: G6P => G1P
Compartment: amyloplast
Catalyst: phosphoglucomutase, phosphoglucomutase activity (EC 5.4.2.2)
Follows, from another pathway: UTP--glucose-1-phosphate uridylyltransferase (in Galactose degradation II)

Genes (33): OE9A002097, OE9A005125, OE9A013812, OE9A015237, OE9A018874, OE9A019737, OE9A023478, OE9A025682, OE9A041328, OE9A049795, OE9A051995, OE9A055675, OE9A058516, OE9A061385, OE9A064386, OE9A064968, OE9A068705, OE9A072315, OE9A073704, OE9A074414, OE9A078633, OE9A088644, OE9A093699, OE9A093816, OE9A098341, OE9A100363, OE9A103759, OE9A104192, OE9A104392, OE9A115428, OE9A116462, OE9A117010, OE9A121786